# Arginine biosynthesis - Streptomyces albidoflavus
KEGG pathway salb00220
Organism: Streptomyces albidoflavus (Prokaryotes > Bacteria > Actinomycetota > Streptomyces)
The steps and any description are KEGG's general ones. This genome's genes are matched to them by orthology.
Class: Metabolism > Amino acid metabolism

Ornithine-ammonia cycle (module M00978, complete in this genome)
1) Ammonia => L-Glutamine. ATP + L-Glutamate + Ammonia <=> ADP + Orthophosphate + L-Glutamine (R00253, EC 6.3.1.2). Catalysed by glutamine synthetase: XNR_4631, XNR_4658, XNR_4684, XNR_5219.
2) L-Glutamine => Carbamoyl phosphate. 2 ATP + L-Glutamine + HCO3- + H2O <=> 2 ADP + Orthophosphate + L-Glutamate + Carbamoyl phosphate (R00575, EC 6.3.5.5). Catalysed by carbamoyl-phosphate synthase large subunit: XNR_5368; carbamoyl-phosphate synthase small subunit: XNR_5367.
3) Carbamoyl phosphate => L-Citrulline. Carbamoyl phosphate + L-Ornithine <=> Orthophosphate + L-Citrulline (R01398, EC 2.1.3.3). Catalysed by ornithine carbamoyltransferase: XNR_0818.
4) L-Citrulline => N-(L-Arginino)succinate. ATP + L-Citrulline + L-Aspartate <=> AMP + Diphosphate + N-(L-Arginino)succinate (R01954, EC 6.3.4.5). Catalysed by argininosuccinate synthase: XNR_1514.
5) N-(L-Arginino)succinate => L-Arginine. N-(L-Arginino)succinate <=> Fumarate + L-Arginine (R01086, EC 4.3.2.1). Catalysed by argininosuccinate lyase: XNR_5276.
6) L-Arginine => CO2 + Ammonia. L-Arginine + 2 H2O <=> L-Ornithine + CO2 + 2 Ammonia (R13308, EC 3.5.3.27). Catalysed by arginine dihydrolase: XNR_4607.

Ornithine biosynthesis, glutamate => ornithine (module M00028, complete in this genome)
1) L-Glutamate => N-Acetyl-L-glutamate. Acetyl-CoA + L-Glutamate <=> CoA + N-Acetyl-L-glutamate (R00259, EC 2.3.1.1). Catalysed by amino-acid N-acetyltransferase: XNR_3480; glutamate N-acetyltransferase / amino-acid N-acetyltransferase: XNR_5266; N-acetylglutamate synthase: XNR_1674.
2) N-Acetyl-L-glutamate => N-Acetyl-L-glutamate 5-phosphate. ATP + N-Acetyl-L-glutamate <=> ADP + N-Acetyl-L-glutamate 5-phosphate (R02649, EC 2.7.2.8). Catalysed by acetylglutamate kinase: XNR_5267.
3) N-Acetyl-L-glutamate 5-phosphate => N-Acetyl-L-glutamate 5-semialdehyde. N-Acetyl-L-glutamate 5-semialdehyde + Orthophosphate + NADP+ <=> N-Acetyl-L-glutamate 5-phosphate + NADPH + H+ (R03443, EC 1.2.1.38). Catalysed by N-acetyl-gamma-glutamyl-phosphate reductase: XNR_5265.
4) N-Acetyl-L-glutamate 5-semialdehyde => N-Acetylornithine. N-Acetylornithine + 2-Oxoglutarate <=> N-Acetyl-L-glutamate 5-semialdehyde + L-Glutamate (R02283, EC 2.6.1.11). Catalysed by acetylornithine/N-succinyldiaminopimelate aminotransferase: XNR_5268.
5) N-Acetylornithine <=> L-Ornithine. N-Acetylornithine + L-Glutamate <=> L-Ornithine + N-Acetyl-L-glutamate (R02282, EC 2.3.1.35). Catalysed by glutamate N-acetyltransferase / amino-acid N-acetyltransferase: XNR_5266.

Further reactions
- L-Glutamate <=> Ammonia. L-Glutamate + NAD+ + H2O <=> 2-Oxoglutarate + Ammonia + NADH + H+ (R00243, EC 1.4.1.2). Catalysed by glutamate dehydrogenase: XNR_1879.
- L-Glutamate <=> Ammonia. L-Glutamate + NADP+ + H2O <=> 2-Oxoglutarate + Ammonia + NADPH + H+ (R00248, EC 1.4.1.4). Catalysed by glutamate dehydrogenase (NADP+): XNR_3256.
- L-Arginine <=> L-Citrulline. L-Arginine + H2O <=> L-Citrulline + Ammonia (R00552, EC 3.5.3.6). Catalysed by arginine deiminase: XNR_0803, XNR_0819.
- L-Glutamine => Ammonia. L-Glutamine + H2O <=> L-Glutamate + Ammonia (R00256, EC 3.5.1.2, 6.3.5.5). Catalysed by glutaminase: XNR_3855; carbamoyl-phosphate synthase large subunit: XNR_5368; carbamoyl-phosphate synthase small subunit: XNR_5367; phosphoribosylformylglycinamidine synthase subunit PurQ / glutaminase: XNR_2845.
- Urea => Ammonia + HCO3-. Urea + 2 H2O <=> HCO3- + 2 Ammonia (R13420, EC 3.5.1.5). Catalysed by urease subunit alpha: XNR_1302, XNR_4457, XNR_5570; urease subunit beta: XNR_4458, XNR_5569; urease subunit gamma: XNR_4459, XNR_5568; urease subunit gamma/beta: XNR_1303.
- 2-Oxoglutarate => L-Glutamate. L-Alanine + 2-Oxoglutarate <=> Pyruvate + L-Glutamate (R00258, EC 2.6.1.2). Catalysed by alanine-synthesizing transaminase: XNR_2513, XNR_4064.
- 2-Oxoglutarate => L-Glutamate. L-Aspartate + 2-Oxoglutarate <=> Oxaloacetate + L-Glutamate (R00355, EC 2.6.1.1). Catalysed by aspartate aminotransferase: XNR_3703.

Modules complete in this genome
- Ornithine biosynthesis, glutamate => ornithine (M00028)
- Arginine biosynthesis, ornithine => arginine (M00844)
- Ornithine-ammonia cycle (M00978)
